Malonyl-CoA biosynthesis in Paenibacillus durus

Class: Lipid metabolism. Proteins placed by automatic annotation (unreviewed entries).

Sub-pathway: malonyl-CoA from acetyl-CoA
Step 1 of 1: biotin carboxylase (EC 6.3.4.14). Genes: PDUR_18415 (A0A089IXI1)
  N(6)-biotinyl-L-lysyl-[protein] + hydrogencarbonate + ATP = N(6)-carboxybiotinyl-L-lysyl-[protein] + ADP + phosphate + H(+) [RHEA:13501]
Step 1 of 1: acetyl-CoA carboxytransferase (EC 2.1.3.15). Genes: accD (PDUR_09800, A0A089HM49), accA (PDUR_09805, A0A089HP70)
  N(6)-carboxybiotinyl-L-lysyl-[protein] + acetyl-CoA = N(6)-biotinyl-L-lysyl-[protein] + malonyl-CoA [RHEA:54728]
